Carbohydrate-active enzymes of one genome, by CAZy family (locus or protein name [GenBank protein]).
Glycoside Hydrolases (GH) in 28 proteins; GlycosylTransferases (GT) in 39 proteins; Polysaccharide Lyases (PL) in 2 proteins; Carbohydrate Esterases (CE) in 3 proteins; Carbohydrate-Binding Modules (CBM) in 7 proteins

GH3
  EPW04_09345 (NagZ) [WFO60998.1]
  EPW04_09340 (NagZ) [WFO60997.1]
  EPW04_23280 (BglX) [WFO63353.1]
GH5
  EPW04_07170 [WFO60649.1]
GH13
  EPW04_18995 (TreS) [WFO62638.1]
  EPW04_16305 (TreS) [WFO62180.1]
  EPW04_19000 [WFO62639.1]
GH15
  EPW04_18900 [WFO62624.1]
GH17
  EPW04_07440 [WFO64333.1]
GH17+GT2
  EPW04_06305 [WFO60496.1]
GH19
  EPW04_09695 [WFO61058.1]
GH23
  EPW04_05795 (MltF) [WFO60404.1]
  EPW04_10350 [WFO61172.1]
  EPW04_15805 [WFO62097.1]
GH23+CBM50+CBM50
  EPW04_19405 [WFO62708.1]
GH50
  EPW04_22700 [WFO63250.1]
GH73
  EPW04_20740 (FlgJ) [WFO62928.1]
GH77
  EPW04_18950 (MalQ) [WFO62632.1]
GH102
  EPW04_26325 [WFO63864.1]
GH103
  EPW04_25425 (MltB) [WFO63709.1]
  EPW04_25390 [WFO63703.1]
GH104
  EPW04_06845 [WFO60592.1]
  EPW04_17640 [WFO62415.1]
GH148
  EPW04_15210 [WFO61995.1]
GHnc
  EPW04_12825 [WFO61588.1]
GT2
  EPW04_07735 [WFO60737.1]
  EPW04_14775 [WFO61920.1]
  EPW04_07835 [WFO60754.1]
  EPW04_15180 [WFO61989.1]
  EPW04_15170 [WFO61987.1]
  EPW04_07740 [WFO60738.1]
  EPW04_15155 [WFO61984.1]
GT4
  EPW04_07785 [WFO60747.1]
  EPW04_09225 [WFO60978.1]
  EPW04_26165 [WFO63837.1]
  EPW04_15160 [WFO61985.1]
  EPW04_01800 [WFO59729.1]
  EPW04_04470 [WFO60176.1]
  EPW04_26140 [WFO63832.1]
  EPW04_07780 [WFO60746.1]
GT4+GT4
  EPW04_07675 [WFO60730.1]
GT4+GTnc+GT4
  EPW04_07650 [WFO60727.1]
GT5
  EPW04_18940 (GlgA) [WFO62630.1]
GT9
  EPW04_01790 (WaaF) [WFO59727.1]
  EPW04_01795 (WaaC) [WFO59728.1]
GT19
  EPW04_06420 [WFO60519.1]
GT26
  EPW04_15150 [WFO61983.1]
GT28
  EPW04_23850 (MurG) [WFO63448.1]
GT30
  EPW04_26085 [WFO63822.1]
GT35
  EPW04_26700 [WFO63928.1]
GT51
  EPW04_24770 (MrcB) [WFO63601.1]
  EPW04_03045 (PbpC) [WFO59947.1]
  EPW04_26925 [WFO63964.1]
  EPW04_27040 (MtgA) [WFO64472.1]
GT104
  EPW04_08080 (EarP) [WFO60794.1]
GT119
  EPW04_23855 (FtsW) [WFO63449.1]
  EPW04_25430 (RodA) [WFO63710.1]
GT121
  EPW04_26130 [WFO63830.1]
  EPW04_07830 [WFO60753.1]
GTnc
  EPW04_20505 [WFO62888.1]
  EPW04_20500 [WFO62887.1]
  EPW04_26150 [WFO63834.1]
PL5
  EPW04_24140 [WFO63496.1]
PL7
  EPW04_17660 [WFO62419.1]
CE4
  EPW04_20240 (PuuE) [WFO62840.1]
  EPW04_09750 (PuuE) [WFO61068.1]
CE11
  EPW04_23820 [WFO63442.1]
CBM48+GH13
  EPW04_18990 (GlgB) [WFO62637.1]
  EPW04_18965 (GlgX) [WFO62634.1]
  EPW04_18945 (TreZ) [WFO62631.1]
CBM50
  EPW04_25920 [WFO63797.1]
  EPW04_01300 (LysM) [WFO64289.1]
  EPW04_06515 [WFO60533.1]

Together, these records describe Pseudomonadaceae bacterium NAS3.